Fatty acid biosynthesis - Salegentibacter sp. T436
KEGG pathway salt00061
Organism: Salegentibacter sp. T436 (Prokaryotes > Bacteria > Bacteroidota > Salegentibacter)
Genes are placed on KEGG's reference pathway by orthology. The organism may not use every step.
Class: Metabolism > Lipid metabolism

[Fatty acid biosynthesis, elongation (module M00083, complete in this genome)]
1) Acetyl-[acyl-carrier protein] + Malonyl-[acyl-carrier protein] => Acetoacetyl-[acp]. Acetyl-[acyl-carrier protein] + Malonyl-[acyl-carrier protein] <=> Acetoacetyl-[acp] + CO2 + Acyl-carrier protein (R04355, EC 2.3.1.179, 2.3.1.41). Catalysed by 3-oxoacyl-[acyl-carrier-protein] synthase I: AO058_12590, AO058_12220; 3-oxoacyl-[acyl-carrier-protein] synthase II: AO058_03775, AO058_05370.
2) Acetoacetyl-[acp] <=> (3R)-3-Hydroxybutanoyl-[acyl-carrier protein]. (3R)-3-Hydroxybutanoyl-[acyl-carrier protein] + NADP+ <=> Acetoacetyl-[acp] + NADPH + H+ (R04533, EC 1.1.1.100). Catalysed by 3-oxoacyl-[acyl-carrier protein] reductase: AO058_11845, AO058_12610, AO058_12060.
3) (3R)-3-Hydroxybutanoyl-[acyl-carrier protein] <=> But-2-enoyl-[acyl-carrier protein]. (3R)-3-Hydroxybutanoyl-[acyl-carrier protein] <=> But-2-enoyl-[acyl-carrier protein] + H2O (R04428, EC 4.2.1.59). Catalysed by 3-hydroxyacyl-[acyl-carrier-protein] dehydratase: AO058_12225, AO058_12555; UDP-3-O-[3-hydroxymyristoyl] N-acetylglucosamine deacetylase / 3-hydroxyacyl-[acyl-carrier-protein] dehydratase: AO058_11815.
4) But-2-enoyl-[acyl-carrier protein] <=> Butyryl-[acp]. Butyryl-[acp] + NAD+ <=> But-2-enoyl-[acyl-carrier protein] + NADH + H+ (R04429, EC 1.3.1.9). Catalysed by enoyl-[acyl-carrier protein] reductase I: AO058_16440; enoyl-[acyl-carrier protein] reductase II: AO058_15425. Alternatively: Butyryl-[acp] + NADP+ <=> But-2-enoyl-[acyl-carrier protein] + NADPH + H+ (R04430, EC 1.3.1.10, 1.3.1.104). Catalysed by enoyl-[acyl-carrier protein] reductase I: AO058_16440; enoyl-[acyl-carrier protein] reductase III: AO058_12230.
5) Butyryl-[acp] + Malonyl-[acyl-carrier protein] => 3-Oxohexanoyl-[acp]. Butyryl-[acp] + Malonyl-[acyl-carrier protein] <=> 3-Oxohexanoyl-[acp] + CO2 + Acyl-carrier protein (R04952, EC 2.3.1.179, 2.3.1.41). Catalysed by 3-oxoacyl-[acyl-carrier-protein] synthase I: AO058_12590, AO058_12220; 3-oxoacyl-[acyl-carrier-protein] synthase II: AO058_03775, AO058_05370.
6) 3-Oxohexanoyl-[acp] <=> (3R)-3-Hydroxyhexanoyl-[acyl-carrier protein]. (3R)-3-Hydroxyhexanoyl-[acyl-carrier protein] + NADP+ <=> 3-Oxohexanoyl-[acp] + NADPH + H+ (R04953, EC 1.1.1.100). Catalysed by 3-oxoacyl-[acyl-carrier protein] reductase: AO058_11845, AO058_12610, AO058_12060.
7) (3R)-3-Hydroxyhexanoyl-[acyl-carrier protein] <=> trans-Hex-2-enoyl-[acp]. (3R)-3-Hydroxyhexanoyl-[acyl-carrier protein] <=> trans-Hex-2-enoyl-[acp] + H2O (R04954, EC 4.2.1.59). Catalysed by 3-hydroxyacyl-[acyl-carrier-protein] dehydratase: AO058_12225, AO058_12555; UDP-3-O-[3-hydroxymyristoyl] N-acetylglucosamine deacetylase / 3-hydroxyacyl-[acyl-carrier-protein] dehydratase: AO058_11815.
8) trans-Hex-2-enoyl-[acp] <=> Hexanoyl-[acp]. Hexanoyl-[acp] + NAD+ <=> trans-Hex-2-enoyl-[acp] + NADH + H+ (R04955, EC 1.3.1.9). Catalysed by enoyl-[acyl-carrier protein] reductase I: AO058_16440; enoyl-[acyl-carrier protein] reductase II: AO058_15425. Alternatively: Hexanoyl-[acp] + NADP+ <=> trans-Hex-2-enoyl-[acp] + NADPH + H+ (R04956, EC 1.3.1.10, 1.3.1.104). Catalysed by enoyl-[acyl-carrier protein] reductase I: AO058_16440; enoyl-[acyl-carrier protein] reductase III: AO058_12230.
9) Hexanoyl-[acp] + Malonyl-[acyl-carrier protein] => 3-Oxooctanoyl-[acp]. Hexanoyl-[acp] + Malonyl-[acyl-carrier protein] <=> 3-Oxooctanoyl-[acp] + CO2 + Acyl-carrier protein (R04957, EC 2.3.1.179, 2.3.1.41). Catalysed by 3-oxoacyl-[acyl-carrier-protein] synthase I: AO058_12590, AO058_12220; 3-oxoacyl-[acyl-carrier-protein] synthase II: AO058_03775, AO058_05370.
10) 3-Oxooctanoyl-[acp] <=> (3R)-3-Hydroxyoctanoyl-[acyl-carrier protein]. (3R)-3-Hydroxyoctanoyl-[acyl-carrier protein] + NADP+ <=> 3-Oxooctanoyl-[acp] + NADPH + H+ (R04536, EC 1.1.1.100). Catalysed by 3-oxoacyl-[acyl-carrier protein] reductase: AO058_11845, AO058_12610, AO058_12060.
11) (3R)-3-Hydroxyoctanoyl-[acyl-carrier protein] <=> trans-Oct-2-enoyl-[acp]. (3R)-3-Hydroxyoctanoyl-[acyl-carrier protein] <=> trans-Oct-2-enoyl-[acp] + H2O (R04537, EC 4.2.1.59). Catalysed by 3-hydroxyacyl-[acyl-carrier-protein] dehydratase: AO058_12225, AO058_12555; UDP-3-O-[3-hydroxymyristoyl] N-acetylglucosamine deacetylase / 3-hydroxyacyl-[acyl-carrier-protein] dehydratase: AO058_11815.
12) trans-Oct-2-enoyl-[acp] <=> Octanoyl-[acp]. Octanoyl-[acp] + NAD+ <=> trans-Oct-2-enoyl-[acp] + NADH + H+ (R04958, EC 1.3.1.9). Catalysed by enoyl-[acyl-carrier protein] reductase I: AO058_16440; enoyl-[acyl-carrier protein] reductase II: AO058_15425. Alternatively: Octanoyl-[acp] + NADP+ <=> trans-Oct-2-enoyl-[acp] + NADPH + H+ (R04959, EC 1.3.1.10, 1.3.1.104). Catalysed by enoyl-[acyl-carrier protein] reductase I: AO058_16440; enoyl-[acyl-carrier protein] reductase III: AO058_12230.
13) Octanoyl-[acp] + Malonyl-[acyl-carrier protein] => 3-Oxodecanoyl-[acp]. Octanoyl-[acp] + Malonyl-[acyl-carrier protein] <=> 3-Oxodecanoyl-[acp] + CO2 + Acyl-carrier protein (R04960, EC 2.3.1.179, 2.3.1.41). Catalysed by 3-oxoacyl-[acyl-carrier-protein] synthase I: AO058_12590, AO058_12220; 3-oxoacyl-[acyl-carrier-protein] synthase II: AO058_03775, AO058_05370.
14) 3-Oxodecanoyl-[acp] <=> (3R)-3-Hydroxydecanoyl-[acyl-carrier protein]. (3R)-3-Hydroxydecanoyl-[acyl-carrier protein] + NADP+ <=> 3-Oxodecanoyl-[acp] + NADPH (R04534, EC 1.1.1.100). Catalysed by 3-oxoacyl-[acyl-carrier protein] reductase: AO058_11845, AO058_12610, AO058_12060.
15) (3R)-3-Hydroxydecanoyl-[acyl-carrier protein] <=> trans-Dec-2-enoyl-[acp]. (3R)-3-Hydroxydecanoyl-[acyl-carrier protein] <=> trans-Dec-2-enoyl-[acp] + H2O (R04535, EC 4.2.1.59). Catalysed by 3-hydroxyacyl-[acyl-carrier-protein] dehydratase: AO058_12225, AO058_12555; UDP-3-O-[3-hydroxymyristoyl] N-acetylglucosamine deacetylase / 3-hydroxyacyl-[acyl-carrier-protein] dehydratase: AO058_11815.
16) trans-Dec-2-enoyl-[acp] <=> Decanoyl-[acp]. Decanoyl-[acp] + NAD+ <=> trans-Dec-2-enoyl-[acp] + NADH + H+ (R04961, EC 1.3.1.9). Catalysed by enoyl-[acyl-carrier protein] reductase I: AO058_16440; enoyl-[acyl-carrier protein] reductase II: AO058_15425. Alternatively: Decanoyl-[acp] + NADP+ <=> trans-Dec-2-enoyl-[acp] + NADPH + H+ (R04962, EC 1.3.1.10, 1.3.1.104). Catalysed by enoyl-[acyl-carrier protein] reductase I: AO058_16440; enoyl-[acyl-carrier protein] reductase III: AO058_12230.
17) Decanoyl-[acp] + Malonyl-[acyl-carrier protein] => 3-Oxododecanoyl-[acp]. Decanoyl-[acp] + Malonyl-[acyl-carrier protein] <=> 3-Oxododecanoyl-[acp] + CO2 + Acyl-carrier protein (R04963, EC 2.3.1.179, 2.3.1.41). Catalysed by 3-oxoacyl-[acyl-carrier-protein] synthase I: AO058_12590, AO058_12220; 3-oxoacyl-[acyl-carrier-protein] synthase II: AO058_03775, AO058_05370.
18) 3-Oxododecanoyl-[acp] <=> (3R)-3-Hydroxydodecanoyl-[acyl-carrier protein]. (3R)-3-Hydroxydodecanoyl-[acyl-carrier protein] + NADP+ <=> 3-Oxododecanoyl-[acp] + NADPH + H+ (R04964, EC 1.1.1.100). Catalysed by 3-oxoacyl-[acyl-carrier protein] reductase: AO058_11845, AO058_12610, AO058_12060.
19) (3R)-3-Hydroxydodecanoyl-[acyl-carrier protein] <=> trans-Dodec-2-enoyl-[acp]. (3R)-3-Hydroxydodecanoyl-[acyl-carrier protein] <=> trans-Dodec-2-enoyl-[acp] + H2O (R04965, EC 4.2.1.59). Catalysed by 3-hydroxyacyl-[acyl-carrier-protein] dehydratase: AO058_12225, AO058_12555; UDP-3-O-[3-hydroxymyristoyl] N-acetylglucosamine deacetylase / 3-hydroxyacyl-[acyl-carrier-protein] dehydratase: AO058_11815.
20) trans-Dodec-2-enoyl-[acp] <=> Dodecanoyl-[acyl-carrier protein]. Dodecanoyl-[acyl-carrier protein] + NAD+ <=> trans-Dodec-2-enoyl-[acp] + NADH + H+ (R04724, EC 1.3.1.9). Catalysed by enoyl-[acyl-carrier protein] reductase I: AO058_16440; enoyl-[acyl-carrier protein] reductase II: AO058_15425. Alternatively: Dodecanoyl-[acyl-carrier protein] + NADP+ <=> trans-Dodec-2-enoyl-[acp] + NADPH + H+ (R04725, EC 1.3.1.10, 1.3.1.104). Catalysed by enoyl-[acyl-carrier protein] reductase I: AO058_16440; enoyl-[acyl-carrier protein] reductase III: AO058_12230.
21) Dodecanoyl-[acyl-carrier protein] + Malonyl-[acyl-carrier protein] => 3-Oxotetradecanoyl-[acp]. Dodecanoyl-[acyl-carrier protein] + Malonyl-[acyl-carrier protein] <=> 3-Oxotetradecanoyl-[acp] + CO2 + Acyl-carrier protein (R04726, EC 2.3.1.179, 2.3.1.41). Catalysed by 3-oxoacyl-[acyl-carrier-protein] synthase I: AO058_12590, AO058_12220; 3-oxoacyl-[acyl-carrier-protein] synthase II: AO058_03775, AO058_05370.
22) 3-Oxotetradecanoyl-[acp] <=> (3R)-3-Hydroxytetradecanoyl-[acyl-carrier protein]. (3R)-3-Hydroxytetradecanoyl-[acyl-carrier protein] + NADP+ <=> 3-Oxotetradecanoyl-[acp] + NADPH + H+ (R04566, EC 1.1.1.100). Catalysed by 3-oxoacyl-[acyl-carrier protein] reductase: AO058_11845, AO058_12610, AO058_12060.
23) (3R)-3-Hydroxytetradecanoyl-[acyl-carrier protein] <=> trans-Tetradec-2-enoyl-[acp]. (3R)-3-Hydroxytetradecanoyl-[acyl-carrier protein] <=> trans-Tetradec-2-enoyl-[acp] + H2O (R04568, EC 4.2.1.59). Catalysed by 3-hydroxyacyl-[acyl-carrier-protein] dehydratase: AO058_12225, AO058_12555; UDP-3-O-[3-hydroxymyristoyl] N-acetylglucosamine deacetylase / 3-hydroxyacyl-[acyl-carrier-protein] dehydratase: AO058_11815.
24) trans-Tetradec-2-enoyl-[acp] <=> Tetradecanoyl-[acp]. Tetradecanoyl-[acp] + NAD+ <=> trans-Tetradec-2-enoyl-[acp] + NADH + H+ (R04966, EC 1.3.1.9). Catalysed by enoyl-[acyl-carrier protein] reductase I: AO058_16440; enoyl-[acyl-carrier protein] reductase II: AO058_15425. Alternatively: Tetradecanoyl-[acp] + NADP+ <=> trans-Tetradec-2-enoyl-[acp] + NADPH + H+ (R04967, EC 1.3.1.10, 1.3.1.104). Catalysed by enoyl-[acyl-carrier protein] reductase I: AO058_16440; enoyl-[acyl-carrier protein] reductase III: AO058_12230.
25) Tetradecanoyl-[acp] + Malonyl-[acyl-carrier protein] => 3-Oxohexadecanoyl-[acp]. Tetradecanoyl-[acp] + Malonyl-[acyl-carrier protein] <=> 3-Oxohexadecanoyl-[acp] + CO2 + Acyl-carrier protein (R04968, EC 2.3.1.179, 2.3.1.41). Catalysed by 3-oxoacyl-[acyl-carrier-protein] synthase I: AO058_12590, AO058_12220; 3-oxoacyl-[acyl-carrier-protein] synthase II: AO058_03775, AO058_05370.
26) 3-Oxohexadecanoyl-[acp] <=> (3R)-3-Hydroxypalmitoyl-[acyl-carrier protein]. (3R)-3-Hydroxypalmitoyl-[acyl-carrier protein] + NADP+ <=> 3-Oxohexadecanoyl-[acp] + NADPH + H+ (R04543, EC 1.1.1.100). Catalysed by 3-oxoacyl-[acyl-carrier protein] reductase: AO058_11845, AO058_12610, AO058_12060.
27) (3R)-3-Hydroxypalmitoyl-[acyl-carrier protein] <=> trans-Hexadec-2-enoyl-[acp]. (3R)-3-Hydroxypalmitoyl-[acyl-carrier protein] <=> trans-Hexadec-2-enoyl-[acp] + H2O (R04544, EC 4.2.1.59). Catalysed by 3-hydroxyacyl-[acyl-carrier-protein] dehydratase: AO058_12225, AO058_12555; UDP-3-O-[3-hydroxymyristoyl] N-acetylglucosamine deacetylase / 3-hydroxyacyl-[acyl-carrier-protein] dehydratase: AO058_11815.
28) trans-Hexadec-2-enoyl-[acp] <=> Hexadecanoyl-[acp]. Hexadecanoyl-[acp] + NAD+ <=> trans-Hexadec-2-enoyl-[acp] + NADH + H+ (R04969, EC 1.3.1.9). Catalysed by enoyl-[acyl-carrier protein] reductase I: AO058_16440; enoyl-[acyl-carrier protein] reductase II: AO058_15425. Alternatively: Hexadecanoyl-[acp] + NADP+ <=> trans-Hexadec-2-enoyl-[acp] + NADPH + H+ (R04970, EC 1.3.1.10, 1.3.1.104). Catalysed by enoyl-[acyl-carrier protein] reductase I: AO058_16440; enoyl-[acyl-carrier protein] reductase III: AO058_12230.

[Fatty acid biosynthesis, initiation (module M00082, complete in this genome)]
1) Acetyl-CoA <=> Malonyl-CoA. ATP + Acetyl-CoA + HCO3- <=> ADP + Orthophosphate + Malonyl-CoA (R00742, EC 6.4.1.2). Catalysed by acetyl-CoA carboxylase, biotin carboxylase subunit: AO058_04605; acetyl-CoA carboxylase carboxyl transferase subunit alpha: AO058_16690; acetyl-CoA carboxylase carboxyl transferase subunit beta: AO058_00160; acetyl-CoA carboxylase biotin carboxyl carrier protein: AO058_04600.
2) Malonyl-CoA => Malonyl-[acyl-carrier protein]. Malonyl-CoA + Acyl-carrier protein <=> CoA + Malonyl-[acyl-carrier protein] (R01626, EC 2.3.1.39). Catalysed by [acyl-carrier-protein] S-malonyltransferase: AO058_01130.
3) From the substrate of step 1: Acetyl-CoA => Acetyl-[acyl-carrier protein]. Reaction R01624. No gene is listed for this step.
4) Acetyl-[acyl-carrier protein] + Malonyl-[acyl-carrier protein] => Acetoacetyl-[acp]. Reaction R04355 (AO058_12590, AO058_12220, AO058_03775, AO058_05370), as in step 1 of module M00083.
- Alternative to steps 3-4: Acetyl-CoA + Malonyl-[acyl-carrier protein] => Acetoacetyl-[acp]. Acetyl-CoA + Malonyl-[acyl-carrier protein] <=> Acetoacetyl-[acp] + CoA + CO2 (R10707, EC 2.3.1.180). Catalysed by 3-oxoacyl-[acyl-carrier-protein] synthase III: AO058_01935, AO058_08345, AO058_04595.

[Further reactions]
- Hexadecanoic acid => Palmitoyl-CoA. ATP + Hexadecanoic acid + CoA <=> AMP + Palmitoyl-CoA + Diphosphate (R01280, EC 6.2.1.3). Catalysed by long-chain-fatty-acid---CoA ligase: AO058_14745.
- Acyl-[acyl-carrier protein] + Malonyl-[acyl-carrier protein] => 3-Oxoacyl-[acyl-carrier protein]. Acyl-[acyl-carrier protein] + Malonyl-[acyl-carrier protein] <=> 3-Oxoacyl-[acyl-carrier protein] + CO2 + Acyl-carrier protein (R02768, EC 2.3.1.179, 2.3.1.41). Catalysed by 3-oxoacyl-[acyl-carrier-protein] synthase I: AO058_12590, AO058_12220; 3-oxoacyl-[acyl-carrier-protein] synthase II: AO058_03775, AO058_05370.
- 3-Oxoacyl-[acyl-carrier protein] <=> (3R)-3-Hydroxyacyl-[acyl-carrier protein]. (3R)-3-Hydroxyacyl-[acyl-carrier protein] + NADP+ <=> 3-Oxoacyl-[acyl-carrier protein] + NADPH + H+ (R02767, EC 1.1.1.100). Catalysed by 3-oxoacyl-[acyl-carrier protein] reductase: AO058_11845, AO058_12610, AO058_12060.
- (3R)-3-Hydroxyacyl-[acyl-carrier protein] <=> trans-2,3-Dehydroacyl-[acyl-carrier protein]. (3R)-3-Hydroxyacyl-[acyl-carrier protein] <=> trans-2,3-Dehydroacyl-[acyl-carrier protein] + H2O (R10208, EC 4.2.1.59). Catalysed by 3-hydroxyacyl-[acyl-carrier-protein] dehydratase: AO058_12225, AO058_12555; UDP-3-O-[3-hydroxymyristoyl] N-acetylglucosamine deacetylase / 3-hydroxyacyl-[acyl-carrier-protein] dehydratase: AO058_11815.
- trans-2,3-Dehydroacyl-[acyl-carrier protein] <=> Acyl-[acyl-carrier protein]. Acyl-[acyl-carrier protein] + NAD+ <=> trans-2,3-Dehydroacyl-[acyl-carrier protein] + NADH + H+ (R01403, EC 1.3.1.9). Catalysed by enoyl-[acyl-carrier protein] reductase I: AO058_16440; enoyl-[acyl-carrier protein] reductase II: AO058_15425.
- trans-2,3-Dehydroacyl-[acyl-carrier protein] <=> Acyl-[acyl-carrier protein]. Acyl-[acyl-carrier protein] + NADP+ <=> trans-2,3-Dehydroacyl-[acyl-carrier protein] + NADPH + H+ (R01404, EC 1.3.1.10, 1.3.1.104). Catalysed by enoyl-[acyl-carrier protein] reductase I: AO058_16440; enoyl-[acyl-carrier protein] reductase III: AO058_12230.
- Hexadecanoyl-[acp] + Malonyl-[acyl-carrier protein] => 3-Oxostearoyl-[acp]. Hexadecanoyl-[acp] + Malonyl-[acyl-carrier protein] <=> 3-Oxostearoyl-[acp] + Acyl-carrier protein + CO2 (R07762, EC 2.3.1.179, 2.3.1.41). Catalysed by 3-oxoacyl-[acyl-carrier-protein] synthase I: AO058_12590, AO058_12220; 3-oxoacyl-[acyl-carrier-protein] synthase II: AO058_03775, AO058_05370.
- 3-Oxostearoyl-[acp] <=> (3R)-3-Hydroxyoctadecanoyl-[acyl-carrier protein]. 3-Oxostearoyl-[acp] + NADPH + H+ <=> (3R)-3-Hydroxyoctadecanoyl-[acyl-carrier protein] + NADP+ (R07763, EC 1.1.1.100). Catalysed by 3-oxoacyl-[acyl-carrier protein] reductase: AO058_11845, AO058_12610, AO058_12060.
- (3R)-3-Hydroxyoctadecanoyl-[acyl-carrier protein] <=> (2E)-Octadecenoyl-[acp]. (3R)-3-Hydroxyoctadecanoyl-[acyl-carrier protein] <=> (2E)-Octadecenoyl-[acp] + H2O (R07764, EC 2.3.1.-, 4.2.1.-). Catalysed by 3-hydroxyacyl-[acyl-carrier-protein] dehydratase: AO058_12225, AO058_12555.
- (2E)-Octadecenoyl-[acp] <=> Octadecanoyl-[acyl-carrier protein]. (2E)-Octadecenoyl-[acp] + NADH + H+ <=> Octadecanoyl-[acyl-carrier protein] + NAD+ (R07765, EC 1.3.1.9). Catalysed by enoyl-[acyl-carrier protein] reductase I: AO058_16440; enoyl-[acyl-carrier protein] reductase II: AO058_15425.
- Octadecanoyl-[acyl-carrier protein] => Oleoyl-[acyl-carrier protein]. Octadecanoyl-[acyl-carrier protein] + 2 Reduced ferredoxin + Oxygen + 2 H+ <=> Oleoyl-[acyl-carrier protein] + 2 Oxidized ferredoxin + 2 H2O (R03370, EC 1.14.19.2). Catalysed by acyl-[acyl-carrier protein] desaturase: AO058_03670.
- Hexadecanoyl-[acp] => Hexadecenoyl-[acyl-carrier protein]. Hexadecanoyl-[acp] + 2 Reduced ferredoxin + Oxygen + 2 H+ <=> Hexadecenoyl-[acyl-carrier protein] + 2 Oxidized ferredoxin + 2 H2O (R08161, EC 1.14.19.2). Catalysed by acyl-[acyl-carrier protein] desaturase: AO058_03670.
- Long-chain fatty acid => Long-chain acyl-CoA. ATP + Long-chain fatty acid + CoA <=> AMP + Diphosphate + Long-chain acyl-CoA (R00390, EC 6.2.1.3). Catalysed by long-chain-fatty-acid---CoA ligase: AO058_14745.

[Compounds on the reference map, across all species]
Acetyl-CoA; Malonyl-CoA; Palmitoyl-CoA; Acyl-[acyl-carrier protein]; Acyl-carrier protein; Hexadecanoic acid; Malonate; Long-chain fatty acid; 3-Oxoacyl-[acyl-carrier protein]; trans-2,3-Dehydroacyl-[acyl-carrier protein]; (9Z)-Octadecenoic acid; Oleoyl-[acyl-carrier protein]; Malonyl-[acyl-carrier protein]; (3R)-3-Hydroxyacyl-[acyl-carrier protein]; Octadecanoic acid; Decanoic acid; Dodecanoic acid; Long-chain acyl-CoA; Acetyl-[acyl-carrier protein]; Octadecanoyl-[acyl-carrier protein]; cis-Dec-3-enoyl-[acp]; But-2-enoyl-[acyl-carrier protein]; (3R)-3-Hydroxybutanoyl-[acyl-carrier protein]; (3R)-3-Hydroxydecanoyl-[acyl-carrier protein]; (3R)-3-Hydroxyoctanoyl-[acyl-carrier protein]; (3R)-3-Hydroxypalmitoyl-[acyl-carrier protein]; (3R)-3-Hydroxytetradecanoyl-[acyl-carrier protein]; Dodecanoyl-[acyl-carrier protein]; Acetoacetyl-[acp]; Butyryl-[acp]; 3-Oxohexanoyl-[acp]; (3R)-3-Hydroxyhexanoyl-[acyl-carrier protein]; trans-Hex-2-enoyl-[acp]; Hexanoyl-[acp]; 3-Oxooctanoyl-[acp]; trans-Oct-2-enoyl-[acp]; Octanoyl-[acp]; 3-Oxodecanoyl-[acp]; trans-Dec-2-enoyl-[acp]; Decanoyl-[acp]; 3-Oxododecanoyl-[acp]; (3R)-3-Hydroxydodecanoyl-[acyl-carrier protein]; trans-Dodec-2-enoyl-[acp]; 3-Oxotetradecanoyl-[acp]; trans-Tetradec-2-enoyl-[acp]; Tetradecanoyl-[acp]; 3-Oxohexadecanoyl-[acp]; trans-Hexadec-2-enoyl-[acp]; Hexadecanoyl-[acp]; Octanoic acid; Tetradecanoic acid; (9Z)-Hexadecenoic acid; 3-Oxostearoyl-[acp]; (3R)-3-Hydroxyoctadecanoyl-[acyl-carrier protein]; (2E)-Octadecenoyl-[acp]; Hexadecenoyl-[acyl-carrier protein]; Long-chain acyl-[acyl-carrier protein]; n-7 Unsaturated acyl-[acyl-carrier protein]

[Modules complete in this genome]
- beta-Oxidation, acyl-CoA synthesis (M00086)
- Fatty acid biosynthesis, initiation (M00082)
- Fatty acid biosynthesis, elongation (M00083)

[Related pathways]
- Citrate cycle (TCA cycle); Fatty acid degradation; beta-Alanine metabolism; Glycerolipid metabolism; Glycerophospholipid metabolism; Pyruvate metabolism; Lipoic acid metabolism
